# Terpenoid backbone biosynthesis - Lachnoanaerobaculum gingivalis
KEGG pathway lgg00900
Organism: Lachnoanaerobaculum gingivalis (Prokaryotes > Bacteria > Clostridia > Lachnoanaerobaculum)
Projected from a reference pathway through KEGG orthologs, so not all of it need apply to this organism.
Class: Metabolism > Metabolism of terpenoids and polyketides

C5 isoprenoid biosynthesis, non-mevalonate pathway (module M00096, partly present):
1. D-Glyceraldehyde 3-phosphate + Pyruvate <=> 1-Deoxy-D-xylulose 5-phosphate. Pyruvate + D-Glyceraldehyde 3-phosphate <=> 1-Deoxy-D-xylulose 5-phosphate + CO2 (R05636, EC 2.2.1.7). Catalysed by 1-deoxy-D-xylulose-5-phosphate synthase: dxs (QJR73_08145).
2. 1-Deoxy-D-xylulose 5-phosphate => 2-C-Methyl-D-erythritol 4-phosphate. 2-C-Methyl-D-erythritol 4-phosphate + NADP+ <=> 1-Deoxy-D-xylulose 5-phosphate + NADPH + H+ (R05688, EC 1.1.1.267). Catalysed by 1-deoxy-D-xylulose-5-phosphate reductoisomerase: dxr (QJR73_05875).
3. 2-C-Methyl-D-erythritol 4-phosphate => 4-(Cytidine 5'-diphospho)-2-C-methyl-D-erythritol. 2-C-Methyl-D-erythritol 4-phosphate + CTP <=> 4-(Cytidine 5'-diphospho)-2-C-methyl-D-erythritol + Diphosphate (R05633, EC 2.7.7.60). Catalysed by 2-C-methyl-D-erythritol 4-phosphate cytidylyltransferase: ispD (QJR73_03795).
4. 4-(Cytidine 5'-diphospho)-2-C-methyl-D-erythritol => 2-Phospho-4-(cytidine 5'-diphospho)-2-C-methyl-D-erythritol. 4-(Cytidine 5'-diphospho)-2-C-methyl-D-erythritol + ATP <=> 2-Phospho-4-(cytidine 5'-diphospho)-2-C-methyl-D-erythritol + ADP (R05634, EC 2.7.1.148). Catalysed by 4-diphosphocytidyl-2-C-methyl-D-erythritol kinase: ispE (QJR73_12225).
5. 2-Phospho-4-(cytidine 5'-diphospho)-2-C-methyl-D-erythritol => 2-C-Methyl-D-erythritol 2,4-cyclodiphosphate. 2-Phospho-4-(cytidine 5'-diphospho)-2-C-methyl-D-erythritol <=> 2-C-Methyl-D-erythritol 2,4-cyclodiphosphate + CMP (R05637, EC 4.6.1.12). Catalysed by 2-C-methyl-D-erythritol 2,4-cyclodiphosphate synthase: ispF (QJR73_02545).
6. 2-C-Methyl-D-erythritol 2,4-cyclodiphosphate => 1-Hydroxy-2-methyl-2-butenyl 4-diphosphate. 2-C-Methyl-D-erythritol 2,4-cyclodiphosphate + 2 Reduced ferredoxin <=> 1-Hydroxy-2-methyl-2-butenyl 4-diphosphate + H2O + 2 Oxidized ferredoxin (R08689, EC 1.17.7.1). Catalysed by (E)-4-hydroxy-3-methylbut-2-enyl-diphosphate synthase: ispG (QJR73_05885). Alternatively: 1-Hydroxy-2-methyl-2-butenyl 4-diphosphate + H2O + Oxidized flavodoxin <=> 2-C-Methyl-D-erythritol 2,4-cyclodiphosphate + Reduced flavodoxin (R10859, EC 1.17.7.3). Catalysed by (E)-4-hydroxy-3-methylbut-2-enyl-diphosphate synthase: ispG.
7. 1-Hydroxy-2-methyl-2-butenyl 4-diphosphate => Isopentenyl diphosphate. 1-Hydroxy-2-methyl-2-butenyl 4-diphosphate + 2 Reduced ferredoxin + 2 H+ <=> Isopentenyl diphosphate + 2 Oxidized ferredoxin + H2O (R05884, EC 1.17.7.4). Catalysed by 4-hydroxy-3-methylbut-2-en-1-yl diphosphate reductase: ispH (QJR73_08060).
8. Isopentenyl diphosphate <=> Dimethylallyl diphosphate. Reaction R01123. No gene is listed for this step.

C10-C20 isoprenoid biosynthesis, bacteria (module M00364, partly present):
1. Dimethylallyl diphosphate + Isopentenyl diphosphate => Geranyl diphosphate. Dimethylallyl diphosphate + Isopentenyl diphosphate <=> Diphosphate + Geranyl diphosphate (R01658, EC 2.5.1.1). Catalysed by geranylgeranyl diphosphate synthase, type II: QJR73_08150.
2. Geranyl diphosphate + Isopentenyl diphosphate => trans,trans-Farnesyl diphosphate. Geranyl diphosphate + Isopentenyl diphosphate <=> Diphosphate + trans,trans-Farnesyl diphosphate (R02003, EC 2.5.1.10). Catalysed by geranylgeranyl diphosphate synthase, type II: QJR73_08150.
3. trans,trans-Farnesyl diphosphate + Isopentenyl diphosphate => Geranylgeranyl diphosphate. trans,trans-Farnesyl diphosphate + Isopentenyl diphosphate <=> Diphosphate + Geranylgeranyl diphosphate (R02061, EC 2.5.1.29). Catalysed by geranylgeranyl diphosphate synthase, type II: QJR73_08150.

Further reactions:
  Acetyl-CoA <=> Acetoacetyl-CoA. 2 Acetyl-CoA <=> CoA + Acetoacetyl-CoA (R00238, EC 2.3.1.9). Catalysed by acetyl-CoA C-acetyltransferase: QJR73_11485.
  1-Hydroxy-2-methyl-2-butenyl 4-diphosphate => Dimethylallyl diphosphate. Dimethylallyl diphosphate + 2 Oxidized ferredoxin + H2O <=> 1-Hydroxy-2-methyl-2-butenyl 4-diphosphate + 2 Reduced ferredoxin + 2 H+ (R08210, EC 1.17.7.4). Catalysed by 4-hydroxy-3-methylbut-2-en-1-yl diphosphate reductase: ispH.
  trans,trans-Farnesyl diphosphate => di-trans,poly-cis-Undecaprenyl diphosphate. trans,trans-Farnesyl diphosphate + 8 Isopentenyl diphosphate <=> di-trans,poly-cis-Undecaprenyl diphosphate + 8 Diphosphate (R06447, EC 2.5.1.31). Catalysed by undecaprenyl diphosphate synthase: QJR73_05865.
